A KEGG organism pathway
Organism: Enhydra lutris kenyoni (northern sea otter) (Eukaryotes > Animals > Mammals > Carnivora)
Genes are placed on KEGG's reference pathway by orthology. The organism may not use every step.

[Interactions and regulation (reference wiring, genes placed by orthology)]
111145548 [NCBP1] binds 111155175 [NCBP2] and UPF1.
CLP1/111144300 [CLP1] binds PCF11.
The complex of 111148927 [FIP1L1] + 111154091 [CPSF3] + 111148694 [CPSF2] + 111146725 [CPSF1] + 111145872 [CPSF4]/111158047 [CPSF4] binds the complex of 111160874 [PFS2] + 111144137 [WDR82] + 111139288 [PPP1C] group (111139288 [PPP1C], 111144767 [PPP1C], 111149674 [PPP1C], 111156372 [PPP1C]) + 111154628 [SSU72].
111139886 [NXF] group (111139886 [NXF], 111139891 [NXF], 111139896 [NXF], 111139897 [NXF], 111150211 [NXF], 111150213 [NXF]) binds 111141485 [NXT1_2]/111160960 [NXT1_2].
SYMPK binds the complex of 111141740 [CSTF1] + 111149507 [CSTF3].
111140989 [ETF1] binds the complex of UPF1 + UPF2.
SMG1 binds PPP2R3A group (PPP2R3A, 111141024 [PPP2C], 111144543 [PPP2C], 111153735 [PPP2R1], 111160772 [PPP2R1], 111144887 [PPP2R2], 111149174 [PPP2R2], 111154409 [PPP2R2], 111156936 [PPP2R2], 111157091 [PPP2R3], 111159912 [PPP2R3], 111147753 [PPP2R5], 111148624 [PPP2R5], 111149986 [PPP2R5], 111150668 [PPP2R5], 111160383 [PPP2R5]) and SMG7.
SMG1 activates UPF1 by phosphorylation and binding.
SMG7 binds 111138843 [SMG5] and UPF1.
111138843 [SMG5] binds UPF1.
PPP2R3A group binds 111138843 [SMG5] and SMG6.
SMG6 binds UPF1.
111147527 [HBS1] binds 111141007 [PELO].

[Genes]
RNMT (111142589): LOW QUALITY PROTEIN: mRNA cap guanine-N7 methyltransferase [K00565; EC 2.1.1.56]
111140989: peptide chain release factor subunit 1 [K03265]
111153735: serine/threonine-protein phosphatase 2A 65 kDa regulatory subunit A beta isoform isoform X1 [K03456]
111160772: serine/threonine-protein phosphatase 2A 65 kDa regulatory subunit A alpha isoform isoform X1 [K03456]
111144887: serine/threonine-protein phosphatase 2A 55 kDa regulatory subunit B delta isoform [K04354]
111149174: protein phosphatase 2, regulatory subunit B, gamma [K04354]
111154409: serine/threonine-protein phosphatase 2A 55 kDa regulatory subunit B alpha isoform isoform X1 [K04354]
111156936: serine/threonine-protein phosphatase 2A 55 kDa regulatory subunit B beta isoform isoform X1 [K04354]
111141024: serine/threonine-protein phosphatase 2A catalytic subunit alpha isoform [K04382; EC 3.1.3.16]
111144543: serine/threonine-protein phosphatase 2A catalytic subunit beta isoform [K04382; EC 3.1.3.16]
SYMPK (111160622): symplekin [K06100]
111139288: serine/threonine-protein phosphatase PP1-beta catalytic subunit [K06269; EC 3.1.3.16]
111144767: LOW QUALITY PROTEIN: serine/threonine-protein phosphatase PP1-gamma catalytic subunit-like [K06269; EC 3.1.3.16]
111149674: serine/threonine-protein phosphatase PP1-alpha catalytic subunit isoform X1 [K06269; EC 3.1.3.16]
111156372: serine/threonine-protein phosphatase PP1-gamma catalytic subunit isoform X1 [K06269; EC 3.1.3.16]
111141007: protein pelota [K06965]
SMG1 (111156104): serine/threonine-protein kinase SMG1 isoform X1 [K08873; EC 2.7.11.1]
SMG6 (111151251): protein SMG6 [K11124; EC 3.1.-.-]
111138843: protein SMG5-like [K11125]
PPP2R3A (111155025): serine/threonine-protein phosphatase 2A regulatory subunit B'' subunit alpha isoform X1 [K11583]
111157091: serine/threonine-protein phosphatase 2A regulatory subunit B'' subunit beta [K11583]
111159912: serine/threonine-protein phosphatase 2A regulatory subunit B'' subunit gamma isoform X1 [K11583]
111147753: serine/threonine-protein phosphatase 2A 56 kDa regulatory subunit delta isoform isoform X1 [K11584]
111148624: serine/threonine-protein phosphatase 2A 56 kDa regulatory subunit gamma isoform isoform X1 [K11584]
111149986: serine/threonine-protein phosphatase 2A 56 kDa regulatory subunit beta isoform isoform X1 [K11584]
111150668: serine/threonine-protein phosphatase 2A 56 kDa regulatory subunit alpha isoform [K11584]
111160383: serine/threonine-protein phosphatase 2A 56 kDa regulatory subunit epsilon isoform isoform X1 [K11584]
111152256: spliceosome RNA helicase DDX39B [K12812; EC 5.6.2.7]
111140671: apoptotic chromatin condensation inducer in the nucleus [K12875]
111162058: RNA-binding protein 8A [K12876]
111160380: THO complex subunit 4 [K12881]
111145548: nuclear cap-binding protein subunit 1 isoform X1 [K12882]
111155175: nuclear cap-binding protein subunit 2 [K12883]
111160446: eukaryotic initiation factor 4A-III [K13025; EC 5.6.2.7]
FUS (111162225): RNA-binding protein FUS isoform X1 [K13098]
111161606: pinin [K13114]
111146465: polyadenylate-binding protein 1 [K13126]
111154653: serine/arginine repetitive matrix protein 1 [K13171]
111158833: mRNA-capping enzyme isoform X1 [K13917; EC 2.7.7.50, 3.6.1.74]
111139886: LOW QUALITY PROTEIN: nuclear RNA export factor 5-like [K14284]
111139891: nuclear RNA export factor 3 [K14284]
111139896: LOW QUALITY PROTEIN: nuclear RNA export factor 2-like [K14284]
111139897: nuclear RNA export factor 2-like [K14284]
111150211: nuclear RNA export factor 1 [K14284]
111150213: nuclear RNA export factor 1 [K14284]
111141485: NTF2-related export protein 1 [K14285]
111160960: NTF2-related export protein 2 isoform X1 [K14285]
PYM1 (111160185): partner of Y14 and mago [K14294]
CASC3 (111151578): protein CASC3 [K14323]
111159927: histone deacetylase complex subunit SAP18 isoform X1 [K14324]
111156069: RNA-binding protein with serine-rich domain 1 [K14325]
UPF1 (111143778): regulator of nonsense transcripts 1 isoform X1 [K14326; EC 5.6.2.5, 5.6.2.3]
UPF2 (111155548): regulator of nonsense transcripts 2 [K14327]
111146194: poly(A) polymerase beta [K14376; EC 2.7.7.19]
111148132: poly(A) polymerase gamma isoform X1 [K14376; EC 2.7.7.19]
111148683: poly(A) polymerase alpha isoform X1 [K14376; EC 2.7.7.19]
111160801: polyadenylate-binding protein 2 [K14396]
111157351: cleavage and polyadenylation specificity factor subunit 5 [K14397]
111144300: polyribonucleotide 5'-hydroxyl-kinase Clp1-like [K14399; EC 2.7.1.78]
CLP1 (111149541): polyribonucleotide 5'-hydroxyl-kinase Clp1 [K14399; EC 2.7.1.78]
PCF11 (111154395): pre-mRNA cleavage complex 2 protein Pcf11 [K14400]
111146725: cleavage and polyadenylation specificity factor subunit 1 [K14401]
111148694: cleavage and polyadenylation specificity factor subunit 2 [K14402]
111154091: cleavage and polyadenylation specificity factor subunit 3 [K14403; EC 3.1.27.-]
111145872: cleavage and polyadenylation specificity factor subunit 4 isoform X1 [K14404]
111158047: putative cleavage and polyadenylation specificity factor subunit 4-like protein [K14404]
111148927: pre-mRNA 3'-end-processing factor FIP1 [K14405]
111141740: cleavage stimulation factor subunit 1 [K14406]
111149507: cleavage stimulation factor subunit 3 [K14408]
SMG7 (111150723): protein SMG7 [K14409]
111147527: elongation factor 1 alpha-like protein [K14416]
111144137: WD repeat-containing protein 82 [K14962]
111160874: polyadenylation factor subunit 2 [K15542]
111154628: RNA polymerase II subunit A C-terminal domain phosphatase SSU72 [K15544; EC 3.1.3.16]
111152871: ATP-dependent RNA helicase DDX19A [K18655; EC 5.6.2.7]
111152874: ATP-dependent RNA helicase DDX19B isoform X1 [K18655; EC 5.6.2.7]
GLE1 (111145835): nucleoporin GLE1 isoform X1 [K18723]
111154646: TAR DNA-binding protein 43 isoform X1 [K23600]
TARDBP (111154719): TAR DNA-binding protein 43 isoform X1 [K23600]

The pathway described above: mRNA surveillance pathway - Enhydra lutris kenyoni (northern sea otter)
KEGG pathway elk03015
Class: Genetic Information Processing > Translation
